# Pentose phosphate pathway - Anaerostipes hadrus
KEGG pathway bprl00030
Organism: Anaerostipes hadrus (Prokaryotes > Bacteria > Clostridia > Anaerostipes)
Projected from a reference pathway through KEGG orthologs, so not all of it need apply to this organism.
Class: Metabolism > Carbohydrate metabolism

The pentose phosphate pathway is a process of glucose turnover that produces NADPH as reducing equivalents and pentoses as essential parts of nucleotides. There are two different phases in the pathway. One is irreversible oxidative phase in which glucose-6P is converted to ribulose-5P by oxidative decarboxylation, and NADPH is generated. The other is reversible non-oxidative phase in which phosphorylated sugars are interconverted to generate xylulose-5P, ribulose-5P, and ribose-5P. Phosphoribosyl pyrophosphate (PRPP) formed from ribose-5P is an activated compound used in the biosynthesis of histidine and purine/pyrimidine nucleotides. This pathway map also shows the Entner-Doudoroff pathway where 6-P-gluconate is dehydrated and then cleaved into pyruvate and glyceraldehyde-3P.

[Pentose phosphate pathway, non-oxidative phase, fructose-6P => ribose-5P (module M00007, complete in this genome)]
1) D-Fructose 6-phosphate + D-Glyceraldehyde 3-phosphate <=> D-Erythrose 4-phosphate + D-Xylulose 5-phosphate (R01067, EC 2.2.1.1). Catalysed by transketolase: CL2_23280, CL2_23290, CL2_24570.
2) D-Erythrose 4-phosphate + D-Fructose 6-phosphate <=> Sedoheptulose 7-phosphate + D-Glyceraldehyde 3-phosphate. Sedoheptulose 7-phosphate + D-Glyceraldehyde 3-phosphate <=> D-Erythrose 4-phosphate + D-Fructose 6-phosphate (R08575, EC 2.2.1.2). Catalysed by transaldolase: CL2_24550.
3) Sedoheptulose 7-phosphate + D-Glyceraldehyde 3-phosphate <=> D-Ribose 5-phosphate + D-Xylulose 5-phosphate (R01641, EC 2.2.1.1). Catalysed by transketolase: CL2_23280, CL2_23290, CL2_24570.
4) D-Xylulose 5-phosphate <=> D-Ribulose 5-phosphate. D-Ribulose 5-phosphate <=> D-Xylulose 5-phosphate (R01529, EC 5.1.3.1). Catalysed by ribulose-phosphate 3-epimerase: CL2_05600, CL2_16750.
5) D-Ribulose 5-phosphate <=> D-Ribose 5-phosphate. D-Ribose 5-phosphate <=> D-Ribulose 5-phosphate (R01056, EC 5.3.1.6). Catalysed by ribose 5-phosphate isomerase B: CL2_01600, CL2_02550, CL2_22070.

[Pentose phosphate pathway (Pentose phosphate cycle) (module M00004, partly present)]
1) beta-D-Glucose 6-phosphate => D-Glucono-1,5-lactone 6-phosphate. Reaction R02736 or R10907. No gene is listed for this step.
2) D-Glucono-1,5-lactone 6-phosphate => 6-Phospho-D-gluconate. Reaction R02035. No gene is listed for this step.
3) 6-Phospho-D-gluconate => D-Ribulose 5-phosphate. Reaction R01528 or R10221. No gene is listed for this step.
4) D-Ribulose 5-phosphate <=> D-Xylulose 5-phosphate. Reaction R01529 (CL2_05600, CL2_16750), as in step 4 of module M00007.
5) From the product of step 3: D-Ribulose 5-phosphate <=> D-Ribose 5-phosphate. Reaction R01056 (CL2_01600, CL2_02550, CL2_22070), as in step 5 of module M00007.
6) D-Ribose 5-phosphate + D-Xylulose 5-phosphate <=> Sedoheptulose 7-phosphate + D-Glyceraldehyde 3-phosphate. Reaction R01641 (CL2_23280, CL2_23290, CL2_24570), as in step 3 of module M00007.
7) Sedoheptulose 7-phosphate + D-Glyceraldehyde 3-phosphate <=> D-Erythrose 4-phosphate + D-Fructose 6-phosphate. Reaction R08575 (CL2_24550), as in step 2 of module M00007.
8) D-Erythrose 4-phosphate + D-Xylulose 5-phosphate <=> D-Fructose 6-phosphate + D-Glyceraldehyde 3-phosphate. Reaction R01067 (CL2_23280, CL2_23290, CL2_24570), as in step 1 of module M00007.
9) D-Fructose 6-phosphate <=> alpha-D-Glucose 6-phosphate. alpha-D-Glucose 6-phosphate <=> D-Fructose 6-phosphate (R13199, EC 5.3.1.9). Catalysed by glucose-6-phosphate isomerase: CL2_20950; glucose-6-phosphate isomerase, archaeal: CL2_24330.
10) alpha-D-Glucose 6-phosphate <=> beta-D-Glucose 6-phosphate (R02739, EC 5.3.1.9). Catalysed by glucose-6-phosphate isomerase: CL2_20950; glucose-6-phosphate isomerase, archaeal: CL2_24330.

[Formaldehyde assimilation, ribulose monophosphate pathway (module M00345, partly present)]
1) D-Ribulose 5-phosphate + Formaldehyde <=> D-arabino-Hex-3-ulose 6-phosphate. Reaction R05338. No gene is listed for this step.
2) D-arabino-Hex-3-ulose 6-phosphate <=> D-Fructose 6-phosphate. Reaction R05339. No gene is listed for this step.
3) D-Fructose 6-phosphate => D-Fructose 1,6-bisphosphate. ATP + D-Fructose 6-phosphate <=> ADP + D-Fructose 1,6-bisphosphate (R00756, EC 2.7.1.11). Catalysed by 6-phosphofructokinase 1: CL2_21010; ATP-dependent phosphofructokinase / diphosphate-dependent phosphofructokinase: CL2_17970, CL2_19300.
4) D-Fructose 1,6-bisphosphate <=> D-Glyceraldehyde 3-phosphate. D-Fructose 1,6-bisphosphate <=> Glycerone phosphate + D-Glyceraldehyde 3-phosphate (R01068, EC 4.1.2.13). Catalysed by fructose-bisphosphate aldolase, class II: CL2_01640, CL2_02480, CL2_05180, CL2_05410, CL2_08810, CL2_16270, CL2_19910, CL2_19920, CL2_22940.

[Further reactions]
- D-Ribose 5-phosphate <=> 5-Phospho-alpha-D-ribose 1-diphosphate. ATP + D-Ribose 5-phosphate <=> AMP + 5-Phospho-alpha-D-ribose 1-diphosphate (R01049, EC 2.7.6.1). Catalysed by ribose-phosphate pyrophosphokinase: CL2_18930.
- D-Fructose 6-phosphate <=> D-Fructose 1,6-bisphosphate. Diphosphate + D-Fructose 6-phosphate <=> Orthophosphate + D-Fructose 1,6-bisphosphate (R00764, EC 2.7.1.90). Catalysed by ATP-dependent phosphofructokinase / diphosphate-dependent phosphofructokinase: CL2_17970, CL2_19300.
- D-Fructose 1,6-bisphosphate => D-Fructose 6-phosphate. D-Fructose 1,6-bisphosphate + H2O <=> D-Fructose 6-phosphate + Orthophosphate (R00762, EC 3.1.3.11). Catalysed by fructose-1,6-bisphosphatase III: CL2_08320.
- alpha-D-Glucose 6-phosphate <=> beta-D-Fructose 6-phosphate (R02740, EC 5.3.1.9). Catalysed by glucose-6-phosphate isomerase: CL2_20950; glucose-6-phosphate isomerase, archaeal: CL2_24330.
- D-Ribose <=> D-Ribose 5-phosphate. ATP + D-Ribose <=> ADP + D-Ribose 5-phosphate (R01051, EC 2.7.1.15). Catalysed by ribokinase: CL2_21910, CL2_28600.
- alpha-D-Ribose 1-phosphate <=> D-Ribose 5-phosphate (R01057, EC 5.4.2.2, 5.4.2.7). Catalysed by phosphoglucomutase: CL2_20460; phosphopentomutase: CL2_29560.
- 2-Deoxy-D-ribose 1-phosphate <=> 2-Deoxy-D-ribose 5-phosphate (R02749, EC 5.4.2.7). Catalysed by phosphopentomutase: CL2_29560.
- 2-Deoxy-D-ribose 5-phosphate <=> D-Glyceraldehyde 3-phosphate. 2-Deoxy-D-ribose 5-phosphate <=> D-Glyceraldehyde 3-phosphate + Acetaldehyde (R01066, EC 4.1.2.4). Catalysed by deoxyribose-phosphate aldolase: CL2_16450, CL2_22970, CL2_24340.
- Deoxyribose <=> 2-Deoxy-D-ribose 5-phosphate. 2-Deoxy-D-ribose 5-phosphate + ADP <=> Deoxyribose + ATP (R02750, EC 2.7.1.15). Catalysed by ribokinase: CL2_21910, CL2_28600.

[Compounds on the reference map, across all species]
Pyruvate; D-Glucose; D-Fructose 6-phosphate; D-Ribose 5-phosphate; D-Glyceraldehyde 3-phosphate; 5-Phospho-alpha-D-ribose 1-diphosphate; D-Ribose; 3-Phospho-D-glycerate; D-Glucono-1,5-lactone; D-Ribulose 5-phosphate; 2-Dehydro-3-deoxy-D-gluconate; beta-D-Glucose; D-Xylulose 5-phosphate; D-Gluconic acid; D-Glycerate; D-Erythrose 4-phosphate; 6-Phospho-D-gluconate; D-Fructose 1,6-bisphosphate; D-Glyceraldehyde; alpha-D-Ribose 1-phosphate; 2-Phospho-D-glycerate; alpha-D-Glucose 6-phosphate; 2-Deoxy-D-ribose 1-phosphate; 2-Deoxy-D-ribose 5-phosphate; D-Ribose 1,5-bisphosphate; beta-D-Glucose 6-phosphate; D-Ribulose 1,5-bisphosphate; 6-Phospho-2-dehydro-D-gluconate; D-Glucono-1,5-lactone 6-phosphate; Deoxyribose; Sedoheptulose; 2-Amino-2-deoxy-D-gluconate; 2-Dehydro-3-deoxy-6-phospho-D-gluconate; Sedoheptulose 7-phosphate; D-arabino-Hex-3-ulose 6-phosphate; 2-Keto-D-gluconic acid; D-Glucosaminate-6-phosphate

[Modules complete in this genome]
- PRPP biosynthesis, ribose-5P => PRPP (M00005)
- Pentose phosphate pathway, non-oxidative phase, fructose-6P => ribose-5P (M00007)

[Related pathways]
- Glycolysis / Gluconeogenesis; Pentose and glucuronate interconversions; Galactose metabolism; Purine metabolism; Pyrimidine metabolism; Histidine metabolism; Glyoxylate and dicarboxylate metabolism; Vitamin B6 metabolism
